EMBL GEMs Dechloromonas agitata is5: Cell Envelope Biosynthesis
Organism: Dechloromonas agitata is5
115 reactions and 45 genes.
The model file names no subsystems; reactions are grouped by the subsystem or pathway that their identifiers have in BiGG, VMH, KEGG or MetaCyc, so a group may be only a fragment of its pathway.

1. 3-oxoacyl-[acyl-carrier-protein] reductase (n-C4:0), EC 1.1.1.100
   Acetoacetyl-ACP + H+ + NADPH <=> (3R)-3-Hydroxyacyl-[acyl-carrier protein] + NADP+  (cytosol)
   Genes: WP_010792670.1 or WP_027458166.1 or WP_027458474.1

2. 3-hydroxyacyl-[acyl-carrier-protein] dehydratase (n-C4:0), EC 4.2.1.58
   (3R)-3-Hydroxyacyl-[acyl-carrier protein] => But-2-enoyl-[acyl-carrier protein] + H2O  (cytosol)
   Genes: WP_027458598.1

3. Enoyl-[acyl-carrier-protein] reductase (NADH) (n-C4:0), EC 2.3.1.-
   But-2-enoyl-[acyl-carrier protein] + H+ + NADH => Butyryl-ACP (n-C4:0ACP) + NAD+  (cytosol)
   Genes: WP_027457855.1 or WP_027458548.1

4. 3-oxoacyl-[acyl-carrier-protein] synthase (n-C6:0), EC 2.3.1.86
   Butyryl-ACP (n-C4:0ACP) + H+ + Malonyl-[acyl-carrier protein] => 3-Oxohexanoyl-[acyl-carrier protein] + Acyl carrier protein + CO2  (cytosol)
   Genes: WP_027457018.1 or WP_027457030.1 or WP_027458472.1 or WP_027458476.1

5. 3-oxoacyl-[acyl-carrier-protein] reductase (n-C6:0), EC 2.3.1.86
   3-Oxohexanoyl-[acyl-carrier protein] + H+ + NADPH <=> (R)-3-Hydroxyhexanoyl-[acyl-carrier protein] + NADP+  (cytosol)
   Genes: WP_010792670.1 or WP_027458166.1 or WP_027458474.1

6. 3-hydroxyacyl-[acyl-carrier-protein] dehydratase (n-C6:0), EC 4.2.1.59
   (R)-3-Hydroxyhexanoyl-[acyl-carrier protein] => H2O + Trans-Hex-2-enoyl-[acyl-carrier protein]  (cytosol)
   Genes: WP_027458598.1

7. Enoyl-[acyl-carrier-protein] reductase (NADH) (n-C6:0), EC 2.3.1.-
   H+ + NADH + Trans-Hex-2-enoyl-[acyl-carrier protein] => Hexanoyl-ACP (n-C6:0ACP) + NAD+  (cytosol)
   Genes: WP_027457855.1 or WP_027458548.1

8. 3-oxoacyl-[acyl-carrier-protein] synthase (n-C8:0), EC 2.3.1.86
   H+ + Hexanoyl-ACP (n-C6:0ACP) + Malonyl-[acyl-carrier protein] => 3-Oxooctanoyl-[acyl-carrier protein] + Acyl carrier protein + CO2  (cytosol)
   Genes: WP_027457018.1 or WP_027457030.1 or WP_027458472.1 or WP_027458476.1

9. 3-oxoacyl-[acyl-carrier-protein] reductase (n-C8:0), EC 2.3.1.86
   3-Oxooctanoyl-[acyl-carrier protein] + H+ + NADPH <=> (R)-3-Hydroxyoctanoyl-[acyl-carrier protein] + NADP+  (cytosol)
   Genes: WP_010792670.1 or WP_027458166.1 or WP_027458474.1

10. 3-hydroxyacyl-[acyl-carrier-protein] dehydratase (n-C8:0), EC 4.2.1.59
   (R)-3-Hydroxyoctanoyl-[acyl-carrier protein] => H2O + Trans-Oct-2-enoyl-[acyl-carrier protein]  (cytosol)
   Genes: WP_027458598.1

11. Enoyl-[acyl-carrier-protein] reductase (NADH) (n-C8:0), EC 2.3.1.-
   H+ + NADH + Trans-Oct-2-enoyl-[acyl-carrier protein] => NAD+ + Octanoyl-ACP (n-C8:0ACP)  (cytosol)
   Genes: WP_027457855.1 or WP_027458548.1

12. 3-oxoacyl-[acyl-carrier-protein] synthase (n-C10:0), EC 2.3.1.86
   H+ + Malonyl-[acyl-carrier protein] + Octanoyl-ACP (n-C8:0ACP) => 3-Oxodecanoyl-[acyl-carrier protein] + Acyl carrier protein + CO2  (cytosol)
   Genes: WP_027457018.1 or WP_027457030.1 or WP_027458472.1 or WP_027458476.1

13. 3-oxoacyl-[acyl-carrier-protein] reductase (n-C10:0), EC 2.3.1.86
   3-Oxodecanoyl-[acyl-carrier protein] + H+ + NADPH <=> (R)-3-Hydroxydecanoyl-[acyl-carrier protein] + NADP+  (cytosol)
   Genes: WP_010792670.1 or WP_027458166.1 or WP_027458474.1

14. 3-hydroxyacyl-[acyl-carrier-protein] dehydratase (n-C10:0), EC 4.2.1.59
   (R)-3-Hydroxydecanoyl-[acyl-carrier protein] => H2O + Trans-Dec-2-enoyl-[acyl-carrier protein]  (cytosol)
   Genes: WP_027458598.1

15. Enoyl-[acyl-carrier-protein] reductase (NADH) (n-C10:0), EC 2.3.1.-
   H+ + NADH + Trans-Dec-2-enoyl-[acyl-carrier protein] => Decanoyl-ACP (n-C10:0ACP) + NAD+  (cytosol)
   Genes: WP_027457855.1 or WP_027458548.1

16. 3-oxoacyl-[acyl-carrier-protein] synthase (n-C12:0), EC 2.3.1.86
   Decanoyl-ACP (n-C10:0ACP) + H+ + Malonyl-[acyl-carrier protein] => 3-Oxododecanoyl-[acyl-carrier protein] + Acyl carrier protein + CO2  (cytosol)
   Genes: WP_027457018.1 or WP_027457030.1 or WP_027458472.1 or WP_027458476.1

17. 3-oxoacyl-[acyl-carrier-protein] reductase (n-C12:0), EC 2.3.1.86
   3-Oxododecanoyl-[acyl-carrier protein] + H+ + NADPH <=> (R)-3-Hydroxydodecanoyl-[acyl-carrier protein] + NADP+  (cytosol)
   Genes: WP_010792670.1 or WP_027458166.1 or WP_027458474.1

18. 3-hydroxyacyl-[acyl-carrier-protein] dehydratase (n-C12:0), EC 4.2.1.59
   (R)-3-Hydroxydodecanoyl-[acyl-carrier protein] => H2O + Trans-Dodec-2-enoyl-[acyl-carrier protein]  (cytosol)
   Genes: WP_027458598.1

19. Enoyl-[acyl-carrier-protein] reductase (NADH) (n-C12:0), EC 2.3.1.-
   H+ + NADH + Trans-Dodec-2-enoyl-[acyl-carrier protein] => Dodecanoyl-ACP (n-C12:0ACP) + NAD+  (cytosol)
   Genes: WP_027457855.1 or WP_027458548.1

20. 3-oxoacyl-[acyl-carrier-protein] synthase (n-C14:0), EC 2.3.1.86
   Dodecanoyl-ACP (n-C12:0ACP) + H+ + Malonyl-[acyl-carrier protein] => 3-Oxotetradecanoyl-[acyl-carrier protein] + Acyl carrier protein + CO2  (cytosol)
   Genes: WP_027457018.1 or WP_027457030.1 or WP_027458472.1 or WP_027458476.1

21. 3-oxoacyl-[acyl-carrier-protein] reductase (n-C14:0), EC 2.3.1.86
   3-Oxotetradecanoyl-[acyl-carrier protein] + H+ + NADPH <=> (R)-3-Hydroxytetradecanoyl-[acyl-carrier protein] + NADP+  (cytosol)
   Genes: WP_010792670.1 or WP_027458166.1 or WP_027458474.1

22. 3-hydroxyacyl-[acyl-carrier-protein] dehydratase (n-C14:0), EC 4.2.1.59
   (R)-3-Hydroxytetradecanoyl-[acyl-carrier protein] => H2O + Trans-Tetradec-2-enoyl-[acyl-carrier protein]  (cytosol)
   Genes: WP_027458598.1

23. Enoyl-[acyl-carrier-protein] reductase (NADH) (n-C14:0), EC 2.3.1.-
   H+ + NADH + Trans-Tetradec-2-enoyl-[acyl-carrier protein] => Myristoyl-ACP (n-C14:0ACP) + NAD+  (cytosol)
   Genes: WP_027457855.1 or WP_027458548.1

24. 3-oxoacyl-[acyl-carrier-protein] synthase (n-C16:0), EC 2.3.1.86
   H+ + Malonyl-[acyl-carrier protein] + Myristoyl-ACP (n-C14:0ACP) => 3-Oxohexadecanoyl-[acyl-carrier protein] + Acyl carrier protein + CO2  (cytosol)
   Genes: WP_027457018.1 or WP_027457030.1 or WP_027458472.1 or WP_027458476.1

25. 3-oxoacyl-[acyl-carrier-protein] reductase (n-C16:0), EC 2.3.1.86
   3-Oxohexadecanoyl-[acyl-carrier protein] + H+ + NADPH <=> R-3-hydroxypalmitoyl-[acyl-carrier protein] + NADP+  (cytosol)
   Genes: WP_010792670.1 or WP_027458166.1 or WP_027458474.1

26. 3-hydroxyacyl-[acyl-carrier-protein] dehydratase (n-C16:0), EC 4.2.1.59
   R-3-hydroxypalmitoyl-[acyl-carrier protein] => H2O + Trans-Hexadec-2-enoyl-[acyl-carrier protein]  (cytosol)
   Genes: WP_027458598.1

27. Enoyl-[acyl-carrier-protein] reductase (NADH) (n-C16:0), EC 1.3.1.9
   H+ + NADH + Trans-Hexadec-2-enoyl-[acyl-carrier protein] => NAD+ + Palmitoyl-ACP (n-C16:0ACP)  (cytosol)
   Genes: WP_027457855.1 or WP_027458548.1

28. 3-oxoacyl-[acyl-carrier-protein] synthase (n-C18:0), EC 2.3.1.41
   H+ + Malonyl-[acyl-carrier protein] + Palmitoyl-ACP (n-C16:0ACP) => 3-Oxooctadecanoyl-[acyl-carrier protein] + Acyl carrier protein + CO2  (cytosol)
   Genes: WP_027457018.1 or WP_027457030.1 or WP_027458472.1 or WP_027458476.1

29. 3-oxoacyl-[acyl-carrier-protein] reductase (n-C18:0), EC 1.1.1.100
   3-Oxooctadecanoyl-[acyl-carrier protein] + H+ + NADPH <=> (R)-3-Hydroxyoctadecanoyl-[acyl-carrier protein] + NADP+  (cytosol)
   Genes: WP_010792670.1 or WP_027458166.1 or WP_027458474.1

30. 3-hydroxyacyl-[acyl-carrier-protein] dehydratase (n-C18:0), EC 4.2.1.61
   (R)-3-Hydroxyoctadecanoyl-[acyl-carrier protein] => H2O + Trans-octadec-2-enoyl-[acyl-carrier protein]  (cytosol)
   Genes: WP_027458598.1

31. Enoyl-[acyl-carrier-protein] reductase (NADH) (n-C18:0), EC 1.3.1.9
   H+ + NADH + Trans-octadec-2-enoyl-[acyl-carrier protein] => NAD+ + Octadecanoyl-ACP (n-C18:0ACP)  (cytosol)
   Genes: WP_027457855.1 or WP_027458548.1

32. Enoyl-[acyl-carrier-protein] reductase (NADPH) (n-C18:0), EC 1.3.1.10
   H+ + NADPH + Trans-octadec-2-enoyl-[acyl-carrier protein] => NADP+ + Octadecanoyl-ACP (n-C18:0ACP)  (cytosol)
   Genes: WP_027457855.1 or WP_027458548.1

33. Acyl-[acyl-carrier-protein] synthetase (n-C14:0), EC 6.2.1.20
   Acyl carrier protein + ATP + Tetradecanoate (n-C14:0) => AMP + Myristoyl-ACP (n-C14:0ACP) + Diphosphate  (cytosol)
   Genes: WP_027456637.1

34. Acyl-[acyl-carrier-protein] synthetase  (n-C14:1), EC 6.2.1.20
   Acyl carrier protein + ATP + Tetradecenoate (n-C14:1) => AMP + Diphosphate + Cis-tetradec-7-enoyl-[acyl-carrier protein] (n-C14:1)  (cytosol)
   Genes: WP_027456637.1

35. 3-oxoacyl-[acyl-carrier-protein] synthase (n-C16:1), EC 2.3.1.41
   H+ + Malonyl-[acyl-carrier protein] + Cis-tetradec-7-enoyl-[acyl-carrier protein] (n-C14:1) => 3-oxo-cis-palm-9-eoyl-[acyl-carrier protein] + Acyl carrier protein + CO2  (cytosol)
   Genes: WP_027457018.1 or WP_027457030.1 or WP_027458472.1

36. 3-oxoacyl-[acyl-carrier-protein] reductase (n-C16:1), EC 1.1.1.100
   3-oxo-cis-palm-9-eoyl-[acyl-carrier protein] + H+ + NADPH => (R)-3-hydroxy-cis-palm-9-eoyl-[acyl-carrier protein] + NADP+  (cytosol)
   Genes: WP_010792670.1 or WP_027458166.1 or WP_027458474.1

37. 3-hydroxyacyl-[acyl-carrier-protein] dehydratase (n-C16:1), EC 4.2.1.61
   (R)-3-hydroxy-cis-palm-9-eoyl-[acyl-carrier protein] => H2O + Trans-3-cis-9-palmitoleoyl-[acyl-carrier protein]  (cytosol)
   Genes: WP_027458598.1

38. Enoyl-[acyl-carrier-protein] reductase (NADH) (n-C16:1), EC 1.3.1.9
   H+ + NADH + Trans-3-cis-9-palmitoleoyl-[acyl-carrier protein] => Cis-hexadec-9-enoyl-[acyl-carrier protein] (n-C16:1) + NAD+  (cytosol)
   Genes: WP_027457855.1 or WP_027458548.1

39. 3-oxoacyl-[acyl-carrier-protein] synthase (n-C18:1), EC 2.3.1.179
   H+ + Cis-hexadec-9-enoyl-[acyl-carrier protein] (n-C16:1) + Malonyl-[acyl-carrier protein] => 3-oxo-cis-vacc-11-enoyl-[acyl-carrier protein] + Acyl carrier protein + CO2  (cytosol)
   Genes: WP_027457018.1 or WP_027457030.1 or WP_027458472.1 or WP_027458476.1

40. 3-oxoacyl-[acyl-carrier-protein] reductase (n-C18:1), EC 1.1.1.100
   3-oxo-cis-vacc-11-enoyl-[acyl-carrier protein] + H+ + NADPH => (R)-3-hydroxy-cis-vacc-11-enoyl-[acyl-carrier protein] + NADP+  (cytosol)
   Genes: WP_010792670.1 or WP_027458166.1 or WP_027458474.1

41. 3-hydroxyacyl-[acyl-carrier-protein] dehydratase (n-C18:1), EC 4.2.1.61
   (R)-3-hydroxy-cis-vacc-11-enoyl-[acyl-carrier protein] => H2O + Trans-3-cis-11-vacceoyl-[acyl-carrier protein]  (cytosol)
   Genes: WP_027458598.1

42. Enoyl-[acyl-carrier-protein] reductase (NADH) (n-C18:1), EC 1.3.1.9
   H+ + NADH + Trans-3-cis-11-vacceoyl-[acyl-carrier protein] => NAD+ + Cis-octadec-11-enoyl-[acyl-carrier protein] (n-C18:1)  (cytosol)
   Genes: WP_027457855.1 or WP_027458548.1

43. Enoyl-[acyl-carrier-protein] reductase (NADPH) (n-C18:1), EC 1.3.1.10
   H+ + NADPH + Trans-3-cis-11-vacceoyl-[acyl-carrier protein] => NADP+ + Cis-octadec-11-enoyl-[acyl-carrier protein] (n-C18:1)  (cytosol)
   Genes: WP_027457855.1 or WP_027458548.1

44. Acyl-[acyl-carrier-protein] synthetase  (n-C16:0), EC 6.2.1.20
   Acyl carrier protein + ATP + Hexadecanoate (n-C16:0) => AMP + Palmitoyl-ACP (n-C16:0ACP) + Diphosphate  (cytosol)
   Genes: WP_027456637.1

45. Acyl-[acyl-carrier-protein] synthetase  (n-C16:1)
   Acyl carrier protein + ATP + Hexadecenoate (n-C16:1) => AMP + Cis-hexadec-9-enoyl-[acyl-carrier protein] (n-C16:1) + Diphosphate  (cytosol)
   Genes: WP_027456637.1

46. Acyl-[acyl-carrier-protein] synthetase  (n-C18:1)
   Acyl carrier protein + ATP + Octadecenoate (n-C18:1) => AMP + Cis-octadec-11-enoyl-[acyl-carrier protein] (n-C18:1) + Diphosphate  (cytosol)
   Genes: WP_027456637.1

47. Acyl-[acyl-carrier-protein] synthetase  (n-C18:0), EC 6.2.1.20
   Acyl carrier protein + ATP + Octadecanoate (n-C18:0) => AMP + Octadecanoyl-ACP (n-C18:0ACP) + Diphosphate  (cytosol)
   Genes: WP_027456637.1

48. Acyl-[acyl-carrier-protein] synthetase  (n-C12:0), EC 6.2.1.
   Acyl carrier protein + ATP + Dodecanoate (n-C12:0) => AMP + Dodecanoyl-ACP (n-C12:0ACP) + Diphosphate  (cytosol)
   Genes: WP_027456637.1

49. Acyl-[acyl-carrier-protein] synthetase  (n-C10:0), EC 6.2.1.20
   Acyl carrier protein + ATP + Decanoate (n-C10:0) => AMP + Decanoyl-ACP (n-C10:0ACP) + Diphosphate  (cytosol)
   Genes: WP_027456637.1

50. Acyl-[acyl-carrier-protein] synthetase  (n-C8:0), EC 6.2.1.
   Acyl carrier protein + ATP + Octanoate (n-C8:0) => AMP + Octanoyl-ACP (n-C8:0ACP) + Diphosphate  (cytosol)
   Genes: WP_027456637.1

51. Fatty-acyl-ACP hydrolase, EC 3.1.2.21
   H2O + Octanoyl-ACP (n-C8:0ACP) => Acyl carrier protein + H+ + Octanoate (n-C8:0)  (cytosol)

52. Enoyl-[acyl-carrier-protein] reductase (NADPH) (n-C16:1), EC 1.3.1.10
   H+ + NADPH + Trans-3-cis-9-palmitoleoyl-[acyl-carrier protein] => Cis-hexadec-9-enoyl-[acyl-carrier protein] (n-C16:1) + NADP+  (cytosol)
   Genes: WP_027457855.1 or WP_027458548.1

53. Enoyl-[acyl-carrier-protein] reductase (NADPH) (n-C16:0), EC 1.3.1.10
   H+ + NADPH + Trans-Hexadec-2-enoyl-[acyl-carrier protein] => NADP+ + Palmitoyl-ACP (n-C16:0ACP)  (cytosol)
   Genes: WP_027457855.1 or WP_027458548.1

54. Enoyl-[acyl-carrier-protein] reductase (NADPH) (n-C14:0), EC 2.3.1.86
   H+ + NADPH + Trans-Tetradec-2-enoyl-[acyl-carrier protein] => Myristoyl-ACP (n-C14:0ACP) + NADP+  (cytosol)
   Genes: WP_027457855.1 or WP_027458548.1

55. Enoyl-[acyl-carrier-protein] reductase (NADPH) (n-C12:0), EC 2.3.1.86
   H+ + NADPH + Trans-Dodec-2-enoyl-[acyl-carrier protein] => Dodecanoyl-ACP (n-C12:0ACP) + NADP+  (cytosol)
   Genes: WP_027457855.1 or WP_027458548.1

56. Enoyl-[acyl-carrier-protein] reductase (NADPH) (n-C10:0), EC 2.3.1.86
   H+ + NADPH + Trans-Dec-2-enoyl-[acyl-carrier protein] => Decanoyl-ACP (n-C10:0ACP) + NADP+  (cytosol)
   Genes: WP_027457855.1 or WP_027458548.1

57. Trans-2-decenoyl-ACP isomerase
   Trans-Dec-2-enoyl-[acyl-carrier protein] <=> Cis-dec-3-enoyl-[acyl-carrier protein] (n-C10:1)  (cytosol)
   Genes: WP_027458598.1

58. 3-oxoacyl-[acyl-carrier-protein] synthase (n-C12:1), EC 2.3.1.41
   Cis-dec-3-enoyl-[acyl-carrier protein] (n-C10:1) + H+ + Malonyl-[acyl-carrier protein] => 3-oxo-cis-dodec-5-enoyl-[acyl-carrier protein] + Acyl carrier protein + CO2  (cytosol)
   Genes: WP_027457018.1 or WP_027457030.1 or WP_027458472.1

59. 3-oxoacyl-[acyl-carrier-protein] reductase (n-C12:1), EC 1.1.1.100
   3-oxo-cis-dodec-5-enoyl-[acyl-carrier protein] + H+ + NADPH => (R)-3-hydroxy-cis-dodec-5-enoyl-[acyl-carrier protein] + NADP+  (cytosol)
   Genes: WP_010792670.1 or WP_027458166.1 or WP_027458474.1

60. 3-hydroxyacyl-[acyl-carrier-protein] dehydratase (n-C12:1), EC 4.2.1.61
   (R)-3-hydroxy-cis-dodec-5-enoyl-[acyl-carrier protein] => H2O + Trans-3-cis-5-dodecenoyl-[acyl-carrier protein]  (cytosol)
   Genes: WP_027458598.1

61. Enoyl-[acyl-carrier-protein] reductase (NADH) (n-C12:1), EC 1.3.1.9
   H+ + NADH + Trans-3-cis-5-dodecenoyl-[acyl-carrier protein] => Cis-dodec-5-enoyl-[acyl-carrier protein] (n-C12:1) + NAD+  (cytosol)
   Genes: WP_027457855.1 or WP_027458548.1

62. 3-oxoacyl-[acyl-carrier-protein] synthase (n-C14:1), EC 2.3.1.41
   Cis-dodec-5-enoyl-[acyl-carrier protein] (n-C12:1) + H+ + Malonyl-[acyl-carrier protein] => 3-oxo-cis-myristol-7-eoyl-[acyl-carrier protein] + Acyl carrier protein + CO2  (cytosol)
   Genes: WP_027457018.1 or WP_027457030.1 or WP_027458472.1

63. 3-oxoacyl-[acyl-carrier-protein] reductase (n-C14:1), EC 1.1.1.100
   3-oxo-cis-myristol-7-eoyl-[acyl-carrier protein] + H+ + NADPH => (R)-3-hydroxy-cis-myristol-7-eoyl-[acyl-carrier protein] + NADP+  (cytosol)
   Genes: WP_010792670.1 or WP_027458166.1 or WP_027458474.1

64. 3-hydroxyacyl-[acyl-carrier-protein] dehydratase (n-C14:1), EC 4.2.1.61
   (R)-3-hydroxy-cis-myristol-7-eoyl-[acyl-carrier protein] => H2O + Trans-3-cis-7-myristoleoyl-[acyl-carrier protein]  (cytosol)
   Genes: WP_027458598.1

65. Enoyl-[acyl-carrier-protein] reductase (NADH) (n-C14:1), EC 1.3.1.9
   H+ + NADH + Trans-3-cis-7-myristoleoyl-[acyl-carrier protein] => NAD+ + Cis-tetradec-7-enoyl-[acyl-carrier protein] (n-C14:1)  (cytosol)
   Genes: WP_027457855.1 or WP_027458548.1

66. Enoyl-[acyl-carrier-protein] reductase (NADPH) (n-C14:1), EC 1.3.1.10
   H+ + NADPH + Trans-3-cis-7-myristoleoyl-[acyl-carrier protein] => NADP+ + Cis-tetradec-7-enoyl-[acyl-carrier protein] (n-C14:1)  (cytosol)
   Genes: WP_027457855.1 or WP_027458548.1

67. Enoyl-[acyl-carrier-protein] reductase (NADPH) (n-C12:1), EC 1.3.1.10
   H+ + NADPH + Trans-3-cis-5-dodecenoyl-[acyl-carrier protein] => Cis-dodec-5-enoyl-[acyl-carrier protein] (n-C12:1) + NADP+  (cytosol)
   Genes: WP_027457855.1 or WP_027458548.1

68. Enoyl-[acyl-carrier-protein] reductase (NADPH) (n-C8:0), EC 2.3.1.86
   H+ + NADPH + Trans-Oct-2-enoyl-[acyl-carrier protein] => NADP+ + Octanoyl-ACP (n-C8:0ACP)  (cytosol)
   Genes: WP_027457855.1 or WP_027458548.1

69. Enoyl-[acyl-carrier-protein] reductase (NADPH) (n-C6:0), EC 2.3.1.86
   H+ + NADPH + Trans-Hex-2-enoyl-[acyl-carrier protein] => Hexanoyl-ACP (n-C6:0ACP) + NADP+  (cytosol)
   Genes: WP_027457855.1 or WP_027458548.1

70. Enoyl-[acyl-carrier-protein] reductase (NADPH) (n-C4:0), EC 2.3.1.86
   But-2-enoyl-[acyl-carrier protein] + H+ + NADPH => Butyryl-ACP (n-C4:0ACP) + NADP+  (cytosol)
   Genes: WP_027457855.1 or WP_027458548.1

71. D-alanine-D-alanine ligase (reversible), EC 6.3.2.4
   2 D-Alanine + ATP <=> ADP + D-Alanyl-D-alanine + H+ + Phosphate  (cytosol)
   Genes: WP_027457656.1

72. UDP-N-acetylmuramoyl-L-alanyl-D-glutamyl-meso-2,6-diaminopimeloyl-D-alanyl-D-alanine synthetase, EC 6.3.2.10
   D-Alanyl-D-alanine + ATP + UDP-N-acetylmuramoyl-L-alanyl-D-gamma-glutamyl-meso-2,6-diaminopimelate => ADP + H+ + Phosphate + UDP-N-acetylmuramoyl-L-alanyl-D-glutamyl-meso-2,6-diaminopimeloyl-D-alanyl-D-alanine  (cytosol)
   Genes: WP_088177837.1

73. Phospho-N-acetylmuramoyl-pentapeptide-transferase (meso-2,6-diaminopimelate), EC 2.7.8.13
   Undecaprenyl phosphate + UDP-N-acetylmuramoyl-L-alanyl-D-glutamyl-meso-2,6-diaminopimeloyl-D-alanyl-D-alanine => Undecaprenyl-diphospho-N-acetylmuramoyl-L-alanyl-D-glutamyl-meso-2,6-diaminopimeloyl-D-alanyl-D-alanine + UMP  (cytosol)
   Genes: WP_027457651.1

74. UDP-N-acetylglucosamine-N-acetylmuramyl-(pentapeptide)pyrophosphoryl-undecaprenol N-acetylglucosamine transferase, EC 2.4.1.227
   UDP-N-acetyl-D-glucosamine + Undecaprenyl-diphospho-N-acetylmuramoyl-L-alanyl-D-glutamyl-meso-2,6-diaminopimeloyl-D-alanyl-D-alanine => H+ + Undecaprenyl-diphospho-N-acetylmuramoyl-(N-acetylglucosamine)-L-ala-D-glu-meso-2,6-diaminopimeloyl-D-ala-D-ala + UDP  (cytosol)
   Genes: WP_027457654.1

75. Fatty-acid-CoA ligase (decanoate transport via vectoral Co-A coupling)
   ATP [cytosol] + CoA [cytosol] + Decanoate (n-C10:0) [periplasm] + H+ [periplasm] => AMP [cytosol] + Decanoyl-CoA (n-C10:0CoA) [cytosol] + H+ [cytosol] + Diphosphate [cytosol]
   Genes: WP_027456759.1 or WP_027458122.1

76. Fatty-acid-CoA thioesterase (decanoate), EC 3.1.2.2
   Decanoyl-CoA (n-C10:0CoA) + H2O => CoA + Decanoate (n-C10:0) + H+  (cytosol)

77. Fatty-acid-CoA ligase (dodecanoate transport via vectoral Co-A coupling)
   ATP [cytosol] + CoA [cytosol] + Dodecanoate (n-C12:0) [periplasm] + H+ [periplasm] => AMP [cytosol] + Dodecanoyl-CoA (n-C12:0CoA) [cytosol] + H+ [cytosol] + Diphosphate [cytosol]
   Genes: WP_027456759.1 or WP_027458122.1

78. Fatty-acid-CoA ligase (tetradecanoate transport via vectoral Co-A coupling)
   ATP [cytosol] + CoA [cytosol] + H+ [periplasm] + Tetradecanoate (n-C14:0) [periplasm] => AMP [cytosol] + H+ [cytosol] + Diphosphate [cytosol] + Tetradecanoyl-CoA (n-C14:0CoA) [cytosol]
   Genes: WP_027456759.1 or WP_027458122.1

79. Fatty-acid-CoA thioesterase (tetradecanoate), EC 3.1.2.2
   H2O + Tetradecanoyl-CoA (n-C14:0CoA) => CoA + H+ + Tetradecanoate (n-C14:0)  (cytosol)
   Genes: WP_027457635.1

80. Fatty-acid-CoA ligase (tetradecenoate transport via vectoral Co-A coupling)
   ATP [cytosol] + CoA [cytosol] + H+ [periplasm] + Tetradecenoate (n-C14:1) [periplasm] => AMP [cytosol] + H+ [cytosol] + Diphosphate [cytosol] + Tetradecenoyl-CoA (n-C14:1CoA) [cytosol]
   Genes: WP_027456759.1 or WP_027458122.1

81. Fatty-acid-CoA ligase (hexadecanoate transport via vectoral Co-A coupling)
   ATP [cytosol] + CoA [cytosol] + H+ [periplasm] + Hexadecanoate (n-C16:0) [periplasm] => AMP [cytosol] + H+ [cytosol] + Palmitoyl-CoA (n-C16:0CoA) [cytosol] + Diphosphate [cytosol]
   Genes: WP_027456759.1 or WP_027458122.1

82. Fatty-acid-CoA thioesterase (hexadecanoate), EC 3.1.2.22
   H2O + Palmitoyl-CoA (n-C16:0CoA) => CoA + H+ + Hexadecanoate (n-C16:0)  (cytosol)
   Genes: WP_027457635.1

83. Fatty-acid-CoA ligase (hexadecenoate transport via vectoral Co-A coupling)
   ATP [cytosol] + CoA [cytosol] + H+ [periplasm] + Hexadecenoate (n-C16:1) [periplasm] => AMP [cytosol] + H+ [cytosol] + Hexadecenoyl-CoA (n-C16:1CoA) [cytosol] + Diphosphate [cytosol]
   Genes: WP_027456759.1 or WP_027458122.1

84. Fatty-acid-CoA thioesterase (hexadecenoate)
   H2O + Hexadecenoyl-CoA (n-C16:1CoA) => CoA + H+ + Hexadecenoate (n-C16:1)  (cytosol)
   Genes: WP_027457635.1

85. Fatty-acid-CoA ligase (octadecanoate transport via vectoral Co-A coupling)
   ATP [cytosol] + CoA [cytosol] + H+ [periplasm] + Octadecanoate (n-C18:0) [periplasm] => AMP [cytosol] + H+ [cytosol] + Diphosphate [cytosol] + Stearoyl-CoA (n-C18:0CoA) [cytosol]
   Genes: WP_027456759.1 or WP_027458122.1

86. Fatty-acid-CoA ligase (octadecenoate transport via vectoral Co-A coupling)
   ATP [cytosol] + CoA [cytosol] + H+ [periplasm] + Octadecenoate (n-C18:1) [periplasm] => AMP [cytosol] + H+ [cytosol] + Octadecenoyl-CoA (n-C18:1CoA) [cytosol] + Diphosphate [cytosol]
   Genes: WP_027456759.1 or WP_027458122.1

87. Fatty-acid-CoA thioesterase (octadecenoate)
   H2O + Octadecenoyl-CoA (n-C18:1CoA) => CoA + H+ + Octadecenoate (n-C18:1)  (cytosol)

88. Fatty-acid-CoA ligase (hexanoate transport via vectoral Co-A coupling)
   ATP [cytosol] + CoA [cytosol] + H+ [periplasm] + Hexanoate (n-C6:0) [periplasm] => AMP [cytosol] + H+ [cytosol] + Hexanoyl-CoA (n-C6:0CoA) [cytosol] + Diphosphate [cytosol]
   Genes: WP_027456759.1 or WP_027458122.1

89. Fatty-acid-CoA ligase (octanoate transport via vectoral Co-A coupling)
   ATP [cytosol] + CoA [cytosol] + H+ [periplasm] + Octanoate (n-C8:0) [periplasm] => AMP [cytosol] + H+ [cytosol] + Octanoyl-CoA (n-C8:0CoA) [cytosol] + Diphosphate [cytosol]
   Genes: WP_027456759.1 or WP_027458122.1

90. Glucosamine-1-phosphate N-acetyltransferase, EC 2.3.1.157
   Acetyl-CoA + D-Glucosamine 1-phosphate => N-Acetyl-D-glucosamine 1-phosphate + CoA + H+  (cytosol)
   Genes: WP_027456764.1

91. UDP-N-acetylglucosamine diphosphorylase, EC 2.7.7.23
   N-Acetyl-D-glucosamine 1-phosphate + H+ + UTP => Diphosphate + UDP-N-acetyl-D-glucosamine  (cytosol)
   Genes: WP_027456764.1

92. UDP-N-acetylglucosamine 1-carboxyvinyltransferase, EC 2.5.1.7
   Phosphoenolpyruvate + UDP-N-acetyl-D-glucosamine => Phosphate + UDP-N-acetyl-3-O-(1-carboxyvinyl)-D-glucosamine  (cytosol)
   Genes: WP_027457730.1

93. UDP-N-acetylenolpyruvoylglucosamine reductase, EC 1.3.1.98
   H+ + NADPH + UDP-N-acetyl-3-O-(1-carboxyvinyl)-D-glucosamine => NADP+ + UDP-N-acetylmuramate  (cytosol)
   Genes: WP_084019553.1

94. UDP-N-acetylmuramoyl-L-alanine synthetase, EC 6.3.2.8
   L-Alanine + ATP + UDP-N-acetylmuramate => ADP + H+ + Phosphate + UDP-N-acetylmuramoyl-L-alanine  (cytosol)
   Genes: WP_027457655.1

95. UDP-N-acetylmuramoyl-L-alanyl-D-glutamate synthetase, EC 6.3.2.9
   ATP + D-Glutamate + UDP-N-acetylmuramoyl-L-alanine => ADP + H+ + Phosphate + UDP-N-acetylmuramoyl-L-alanyl-D-glutamate  (cytosol)
   Genes: WP_027457652.1

96. UDP-N-acetylmuramoyl-L-alanyl-D-glutamyl-meso-2,6-diaminopimelate synthetase, EC 6.3.2.13
   Meso-2,6-Diaminoheptanedioate + ATP + UDP-N-acetylmuramoyl-L-alanyl-D-glutamate => ADP + H+ + Phosphate + UDP-N-acetylmuramoyl-L-alanyl-D-gamma-glutamyl-meso-2,6-diaminopimelate  (cytosol)
   Genes: WP_027457649.1

97. Alpha-D-glucose cytidylyltransferase, EC 2.7.7.33
   CTP + D-Glucose 1-phosphate + H+ <=> Diphosphate + CDP-glucose  (cytosol)

98. CDP glucose 4 6 dehydratase, EC 4.2.1.45
   CDP-glucose => H2O + CDP-4-dehydro-6-deoxy-D-glucose  (cytosol)

99. CDP 4 dehydro 6 deoxyglucose reductase
   H+ + NADH + CDP-4-dehydro-6-deoxy-D-glucose => H2O + NAD+ + CDP-4-dehydro-3-6-dideoxy-D-glucose  (cytosol)

100. CDP abequose synthase
   H+ + NADH + CDP-4-dehydro-3-6-dideoxy-D-glucose => NAD+ + CDP-abequose  (cytosol)

101. Glucose-1-phosphate thymidylyltransferase, EC 2.7.7.24
   DTTP + D-Glucose 1-phosphate + H+ => DTDPglucose + Diphosphate  (cytosol)
   Genes: WP_027458965.1

102. DTDPglucose 4,6-dehydratase, EC 4.2.1.46
   DTDPglucose => DTDP-4-dehydro-6-deoxy-D-glucose + H2O  (cytosol)
   Genes: WP_027458227.1 or WP_027458956.1 or WP_027458958.1 or WP_027458966.1

103. DTDP-4-dehydrorhamnose 3,5-epimerase, EC 5.1.3.13
   DTDP-4-dehydro-6-deoxy-D-glucose => DTDP-4-dehydro-6-deoxy-L-mannose  (cytosol)
   Genes: WP_027458229.1 or WP_084019710.1

104. DTDP-4-dehydrorhamnose reductase, EC 1.1.1.133
   DTDP-4-dehydro-6-deoxy-L-mannose + H+ + NADPH => DTDP-L-rhamnose + NADP+  (cytosol)
   Genes: WP_027458610.1 or WP_084019711.1

105. UTP-glucose-1-phosphate uridylyltransferase (irreversible), EC 2.7.7.9
   D-Glucose 1-phosphate + H+ + UTP => Diphosphate + UDPglucose  (cytosol)
   Genes: WP_027458616.1

106. UDPglucose 6-dehydrogenase, EC 1.1.1.22
   H2O + 2 NAD+ + UDPglucose => 3 H+ + 2 NADH + UDP-D-glucuronate  (cytosol)
   Genes: WP_027458330.1 or WP_027458950.1

107. Glutamine-fructose-6-phosphate transaminase, EC 2.6.1.16
   D-Fructose 6-phosphate + L-Glutamine => D-Glucosamine 6-phosphate + L-Glutamate  (cytosol)
   Genes: WP_027457255.1

108. Phosphoglucosamine mutase, EC 5.4.2.10
   D-Glucosamine 1-phosphate <=> D-Glucosamine 6-phosphate  (cytosol)
   Genes: WP_027456257.1

109. Glutamate racemase, EC 5.1.1.3
   D-Glutamate <=> L-Glutamate  (cytosol)
   Genes: WP_027459105.1

110. Myo-inositol 1-phosphatase, EC 3.1.3.25
   H2O + 1D-myo-Inositol 1-phosphate => Myo-Inositol + Phosphate  (cytosol)
   Genes: WP_027458206.1

111. O-antigen Acetyl-Transferase
   Acetyl-CoA + Undecaprenyl diphosphate galactose-rhamnose-mannose-abequose => CoA + Undecaprenyl diphosphate galactose-rhamnose-mannose-abequose-acetyl  (cytosol)

112. Undecaprenyl-diphosphatase
   H2O + Undecaprenyl diphosphate => H+ + Phosphate + Undecaprenyl phosphate  (cytosol)
   Genes: WP_027457267.1 or WP_051453014.1

113. Undecaprenyl phosphate 4-amino-4-deoxy L-arabinose synthase
   Undecaprenyl phosphate + Uridine 5''-diphospho-{beta}-4-deoxy-4-amino-L-arabinose => Undecaprenyl phosphate-4-amino-4-deoxy-L-arabinose + UDP  (cytosol)
   Genes: WP_027457670.1

114. GDP-mannose phyrophosphatase, EC 3.6.1.21
   GDP-D-mannose + H2O => GMP + 2 H+ + D-Mannose 1-phosphate  (cytosol)

115. Mannose-1-phosphate guanylyltransferase (GDP), EC 2.7.7.22
   GDP + H+ + D-Mannose 1-phosphate => GDP-D-mannose + Phosphate  (cytosol)
   Genes: WP_027458577.1 or WP_035855556.1